AGORA2 Lactobacillus salivarius GJ 24: Aminosugar metabolism
Organism: Lactobacillus salivarius GJ 24
16 reactions and 23 genes.
Reactions are grouped by the subsystem they have in other AGORA2 strains.

reaction | equation | compartment | EC | gene rule | PMID
G4E: UDPglucosamine 4-epimerase | UDP-glucosamine ⇌ UDP-galactosamine | cytoplasm | - | LSGJ_RS08165 or LSGJ_RS02505 | -
UAGDP: UDP-N-Acetylglucosamine Diphosphorylase | N-Acetyl-D-glucosamine 1-phosphate + H+ + UTP → Diphosphate + UDP-N-acetyl-alpha-D-glucosamine(2-) | cytoplasm | 2.7.7.23 | 1041521.3.1642_5_4.peg | -
UAG2E: UDP-N-acetylglucosamine 2-epimerase | UDP-N-acetyl-alpha-D-glucosamine(2-) ⇌ UDP-N-acetyl-D-mannosamine | cytoplasm | 5.1.3.14 | LSGJ_RS03740 or WP_034997799.1 | -
UACMAMAT: beta-1,4-N-acetylmannosaminyltransferase | UDP-N-acetyl-D-mannosamine + Undecaprenyl diphospho N-acetyl-glucosamine ⇌ N-Acetyl-beta-D-mannosaminyl-1,4-N-acetyl-D- glucosaminyldiphosphoundecaprenol + H+ + UDP | cytoplasm | 2.4.1.187 | LSGJ_RS03845 | -
UAG2EMA: UDP-N-acetyl-D-glucosamine 2-epimerase (Hydrolysis) | H2O + UDP-N-acetyl-alpha-D-glucosamine(2-) ⇌ N-acetyl-D-mannosamine + H+ + UDP | cytoplasm | 3.2.1.183, 5.1.3.14, 5.1.3.7 | LSGJ_RS03740 or WP_034997799.1 | -
ACNAMS: N-acetylneuraminate synthase | N-acetyl-D-mannosamine + H2O + Phosphoenolpyruvate → N-acetylneuraminate + phosphate | cytoplasm | 2.5.1.56, 4.1.3.19 | WP_034998195.1 | -
ACNML: N-Acetylneuraminate lyase | N-acetylneuraminate → N-acetyl-D-mannosamine + Pyruvate | cytoplasm | 4.1.3.3 | WP_003707008.1 or LSGJ_RS09105 or LSGJ_RS09105 or WP_003707008.1 | -
AMANK: N-Acetyl-D-Mannosamine Kinase | N-acetyl-D-mannosamine + ATP → N-acetyl-D-mannosamine 6-phosphate(2-) + ADP + H+ | cytoplasm | 2.7.1.60 | LSGJ_RS09100 | -
ACNAM9PL: N-Acetylneuraminate 9-Phosphate Pyruvate-Lyase (Pyruvate-Phosphorylating) | N-acetyl-D-mannosamine 6-phosphate(2-) + H2O + Phosphoenolpyruvate → N-Acetylneuraminate 9-phosphate + phosphate | cytoplasm | 2.5.1.57 | WP_034998195.1 | -
AMANAPEr: N-acetylmannosamine 6-phosphate epimerase | N-acetyl-D-mannosamine 6-phosphate(2-) ⇌ N-acetyl-D-glucosamine 6-phosphate(2-) | cytoplasm | 5.1.3.9 | LSGJ_RS09110 or WP_034998431.1 | -
AGDC: N-Acetylglucosamine-6-Phosphate Deacetylase | N-acetyl-D-glucosamine 6-phosphate(2-) + H2O → Acetate + D-Glucosamine 6-phosphate | cytoplasm | 3.5.1.25 | WP_004564165.1 or LSGJ_RS02700 | -
G6PDA: Glucosamine-6-Phosphate Deaminase | D-Glucosamine 6-phosphate + H2O → D-Fructose 6-phosphate + Ammonium | cytoplasm | 3.5.99.6 | LSGJ_RS02705 or nagB | -
GF6PTA: Glutamine-Fructose-6-Phosphate Transaminase | D-Fructose 6-phosphate + L-glutamine → D-Glucosamine 6-phosphate + L-glutamate | cytoplasm | 2.6.1.16 | 1041521.3.356.peg | -
UAG4E: UDP-N-Acetylglucosamine 4-Epimerase | UDP-N-acetyl-alpha-D-glucosamine(2-) ⇌ UDP-N-acetyl-D-galactosamine(2-) | cytoplasm | 5.1.3.7 | LSGJ_RS02505 or LSGJ_RS08165 | -
UAGCVT_r: UDP-N-acetylglucosamine 1-carboxyvinyltransferase (EC 2.5.1.7) | Phosphoenolpyruvate + UDP-N-acetyl-alpha-D-glucosamine(2-) ⇌ phosphate + UDP-N-acetyl-3-O-(1-carboxyvinyl)-D-glucosamine | cytoplasm | 2.5.1.7 | PTA89_RS01535 or LSGJ_RS08365 or LSGJ_RS06550 or WP_003707996.1 | -
UDPGALM: UDPgalactopyranose mutase | UDP-D-galactose(2-) → UDP-D-galacto-1,4-furanose | cytoplasm | 5.4.99.9 | LSGJ_RS02270 or WP_004564095.1 | -

Genes: WP_034998195.1, WP_003707008.1, LSGJ_RS09105, WP_004564165.1, LSGJ_RS02700, LSGJ_RS09110, WP_034998431.1, LSGJ_RS09100, LSGJ_RS08165, LSGJ_RS02505, LSGJ_RS02705, nagB, 1041521.3.356.peg, LSGJ_RS03845, LSGJ_RS03740, WP_034997799.1, PTA89_RS01535, LSGJ_RS08365, LSGJ_RS06550, WP_003707996.1, 1041521.3.1642_5_4.peg, LSGJ_RS02270, WP_004564095.1